GMP biosynthesis in Eudromia elegans

Class: Purine metabolism. Proteins placed by automatic annotation (unreviewed entries).

Sub-pathway: GMP from XMP (L-Gln route)
Step 1 of 1: GMP synthase (glutamine-hydrolyzing) (EC 6.3.5.2). Genes: Gmps (EUDELE_R09376, A0A7K7VG50)
  XMP + L-glutamine + ATP + H2O = GMP + L-glutamate + AMP + diphosphate + 2 H(+) [RHEA:11680]
